L-proline biosynthesis in Arcticibacter tournemirensis

Class: Amino-acid biosynthesis. Proteins placed by automatic annotation (unreviewed entries).

Sub-pathway: L-glutamate 5-semialdehyde from L-glutamate
Step 1 of 2: glutamate 5-kinase (EC 2.7.2.11). Genes: proB (F1649_17670, A0A5M9H0C6)
  L-glutamate + ATP = L-glutamyl 5-phosphate + ADP [RHEA:14877]
Step 2 of 2: glutamate-5-semialdehyde dehydrogenase (EC 1.2.1.41). Genes: proA (F1649_17665, A0A5M9GUY8)
  L-glutamate 5-semialdehyde + phosphate + NADP(+) = L-glutamyl 5-phosphate + NADPH + H(+) [RHEA:19541]

Sub-pathway: L-proline from L-glutamate 5-semialdehyde
Step 1 of 1: pyrroline-5-carboxylate reductase (EC 1.5.1.2). Genes: proC (F1649_18600, A0A5M9GS81)
  L-proline + NAD(+) = (S)-1-pyrroline-5-carboxylate + NADH + 2 H(+) [RHEA:14105]
  L-proline + NADP(+) = (S)-1-pyrroline-5-carboxylate + NADPH + 2 H(+) [RHEA:14109]
